Fatty acid beta-oxidation in Catenulispora acidiphila DSM 44928

Class: Lipid metabolism. Proteins placed by automatic annotation (unreviewed entries).

Member: 3-hydroxyacyl-CoA dehydrogenase (EC 1.1.1.35). Genes: Caci_6776 (C7Q1R7), Caci_5261 (C7Q7V3)
  a (3S)-3-hydroxyacyl-CoA + NAD(+) = a 3-oxoacyl-CoA + NADH + H(+) [RHEA:22432]
Other members. Genes: Caci_5229 (C7Q6Q3)
